Nucleotide metabolism > purines > ribonucleotide (RN) anabolism > adenylosuccinate synthase
Brachypodium distachyon, MapMan bin assignment (PLAZA 5.0)

Identifier: 6.1.1.10
Parent bin: Nucleotide metabolism > purines > ribonucleotide (RN) anabolism

Genes assigned to this bin (2):
- LOC100843709 (adenylosuccinate synthetase, chloroplastic)
- LOC100841380 (adenylosuccinate synthetase 2, chloroplastic)
